Target: IFT140
Organism: Homo sapiens
Evidence: text mining, prediction, high-throughput screens or automatic expansion of pathway diagrams; not curated as such by hand
Identifier: Q96RY7
Protein name: Intraflagellar transport protein 140 homolog

Text-mined or predicted regulation:
1. Transcription factors without a cited paper, each regulates transcription of IFT140: ARID2, DEAF1, HMGN3, THAP1 [ReMap, DoRothEA confidence D]; CTCF, E2F1, ESR1, FOXA1, GATA3, HNF4A [PAZAR, DoRothEA confidence D]; EGR1 [PAZAR, ReMap, DoRothEA confidence B]; MBD1 [ARACNe-GTEx, ReMap, DoRothEA confidence C]; TFAP2C [JASPAR, PAZAR, DoRothEA confidence C]